Tyrosine metabolism - Anaerocellum danielii
KEGG pathway cdan00350
Organism: Anaerocellum danielii (Prokaryotes > Bacteria > other Bacillota > Anaerocellum)
Genes are placed on KEGG's reference pathway by orthology. The organism may not use every step.
Class: Metabolism > Amino acid metabolism

## Reactions
- L-Tyrosine <=> 3-(4-Hydroxyphenyl)pyruvate. L-Tyrosine + 2-Oxoglutarate <=> 3-(4-Hydroxyphenyl)pyruvate + L-Glutamate (R00734, EC 2.6.1.1, 2.6.1.9). Catalysed by aspartate aminotransferase: SOJ16_001076; histidinol-phosphate aminotransferase: hisC (SOJ16_000841), hisC (SOJ16_001438).
